Pinene, camphor and geraniol degradation - Usitatibacter rugosus
KEGG pathway uru00907
Organism: Usitatibacter rugosus (Prokaryotes > Bacteria > Betaproteobacteria > Usitatibacter)
Derived from the reference map by orthology, which does not show that the pathway is active here.
Class: Metabolism > Metabolism of terpenoids and polyketides

Reactions:
* 3-Hydroxy-3-(4-methylpent-3-en-1-yl)glutaryl-CoA => 7-Methyl-3-oxo-6-octenoyl-CoA. 3-Hydroxy-3-(4-methylpent-3-en-1-yl)glutaryl-CoA <=> 7-Methyl-3-oxo-6-octenoyl-CoA + Acetate (R08090, EC 4.1.3.4). Catalysed by hydroxymethylglutaryl-CoA lyase: yngG_1 (DSM104443_00578), yngG_2 (DSM104443_00879), yngG_3 (DSM104443_04251).
* 7-Methyl-3-oxo-6-octenoyl-CoA => 5-Methylhex-4-enoyl-CoA. 7-Methyl-3-oxo-6-octenoyl-CoA + CoA <=> 5-Methylhex-4-enoyl-CoA + Acetyl-CoA (R08091, EC 2.3.1.16). Catalysed by acetyl-CoA acyltransferase: fadA_2 (DSM104443_00764).
* (2E)-5-Methylhexa-2,4-dienoyl-CoA => 3-Hydroxy-5-methylhex-4-enoyl-CoA. (2E)-5-Methylhexa-2,4-dienoyl-CoA + H2O <=> 3-Hydroxy-5-methylhex-4-enoyl-CoA (R08093, EC 4.2.1.17). Catalysed by 3-hydroxyacyl-CoA dehydrogenase / enoyl-CoA hydratase / 3-hydroxybutyryl-CoA epimerase: fadJ (DSM104443_00751).
* 3-Hydroxy-5-methylhex-4-enoyl-CoA => 5-Methyl-3-oxo-4-hexenoyl-CoA. 3-Hydroxy-5-methylhex-4-enoyl-CoA + NAD+ <=> 5-Methyl-3-oxo-4-hexenoyl-CoA + NADH + H+ (R08094, EC 1.1.1.35). Catalysed by 3-hydroxyacyl-CoA dehydrogenase / enoyl-CoA hydratase / 3-hydroxybutyryl-CoA epimerase: fadJ.
* 5-Methyl-3-oxo-4-hexenoyl-CoA => 3-Methylcrotonyl-CoA. 5-Methyl-3-oxo-4-hexenoyl-CoA + CoA <=> 3-Methylcrotonyl-CoA + Acetyl-CoA (R08095, EC 2.3.1.16). Catalysed by acetyl-CoA acyltransferase: fadA_2.
* cis-2-Methyl-5-isopropylhexa-2,5-dienoyl-CoA => 3-Hydroxy-2,6-dimethyl-5-methylene-heptanoyl-CoA. cis-2-Methyl-5-isopropylhexa-2,5-dienoyl-CoA + H2O <=> 3-Hydroxy-2,6-dimethyl-5-methylene-heptanoyl-CoA (R06411, EC 4.2.1.17). Catalysed by 3-hydroxyacyl-CoA dehydrogenase / enoyl-CoA hydratase / 3-hydroxybutyryl-CoA epimerase: fadJ.
* trans-2-Methyl-5-isopropylhexa-2,5-dienoyl-CoA => 3-Hydroxy-2,6-dimethyl-5-methylene-heptanoyl-CoA. trans-2-Methyl-5-isopropylhexa-2,5-dienoyl-CoA + H2O <=> 3-Hydroxy-2,6-dimethyl-5-methylene-heptanoyl-CoA (R06412, EC 4.2.1.17). Catalysed by 3-hydroxyacyl-CoA dehydrogenase / enoyl-CoA hydratase / 3-hydroxybutyryl-CoA epimerase: fadJ.
* Links (R)-(+)-Citronellal and Citronellate. (R)-(+)-Citronellal + NAD+ + H2O <=> Citronellate + NADH + H+ (R08087, EC 1.2.1.-). Catalysed by citronellol/citronellal dehydrogenase: DSM104443_01477.
* Links (S)-(-)-Citronellal and Citronellate. (S)-(-)-Citronellal + NAD+ + H2O <=> Citronellate + NADH + H+ (R08096, EC 1.2.1.-). Catalysed by citronellol/citronellal dehydrogenase: DSM104443_01477.
* Links beta-Citronellol and (R)-(+)-Citronellal. beta-Citronellol + NAD+ <=> (R)-(+)-Citronellal + NADH + H+ (R10125, EC 1.1.1.-). Catalysed by citronellol/citronellal dehydrogenase: DSM104443_01477.
* Links (-)-Citronellol and (S)-(-)-Citronellal. (-)-Citronellol + NAD+ <=> (S)-(-)-Citronellal + NADH + H+ (R10126, EC 1.1.1.-). Catalysed by citronellol/citronellal dehydrogenase: DSM104443_01477.
